Clusters of the STRING functional association network
Organism: Populus trichocarpa

Mixed, incl. Leucine Rich repeat, and Receptor-like protein RLP12/44/30/35: A0A2K1WZM9, A0A2K1WZN0, A0A2K1XH22, A0A2K1YDK9, A0A2K1YSP6, A0A2K2AA65, A0A2K2AAA4, A0A2K2AQJ5, A0A2K2ASD6, A0A2K2BBH8, A0A3N7F272, POPTR_T032613, A0A3N7FRR0, A0A3N7G7Q1, B9PE50_POPTR, U5G6F4_POPTR, U5GSU6_POPTR
Leucine Rich repeat, and Leucine-rich repeat domain superfamily: A0A2K1WZM9, A0A2K1XH22, A0A2K1YDK9, A0A2K1YSP6, A0A2K2AA65, A0A2K2AAA4, A0A2K2AQJ5, A0A2K2ASD6, A0A2K2BBH8, POPTR_T032613, B9PE50_POPTR, U5G6F4_POPTR
Mixed, incl. Leucine rich repeat 4, and Leucine Rich repeat: A0A2K1XH22, A0A2K1YDK9, A0A2K2AA65, A0A2K2ASD6, A0A2K2BBH8
Cell-cell signaling involved in cell fate commitment, and Peptide receptor activity: A0A2K1WRV6, A0A2K1Y7J9, A0A2K1YUZ5, A0A2K1YVF7, A0A2K1ZEG4, A0A2K2BC37, A0A2K2CA13, B9GMT0_POPTR, B9GMZ2_POPTR, B9GYR6_POPTR, B9GZ27_POPTR, B9H500_POPTR, B9HI67_POPTR, B9HIY0_POPTR, B9HJU8_POPTR, B9HLU5_POPTR, B9HU81_POPTR, B9HV87_POPTR, B9HWM5_POPTR, B9I1D6_POPTR, B9I7L5_POPTR, B9IJP9_POPTR, B9IQQ3_POPTR, B9MW24_POPTR, U5FSY7_POPTR
Receptor serine/threonine kinase binding: A0A2K1WRV6, A0A2K1Y7J9, A0A2K1YUZ5, A0A2K1ZEG4, A0A2K2BC37, A0A2K2CA13, B9GMT0_POPTR, B9GZ27_POPTR, B9H500_POPTR, B9HI67_POPTR, B9HIY0_POPTR, B9HJU8_POPTR, B9HV87_POPTR, B9HWM5_POPTR, B9I1D6_POPTR, B9I7L5_POPTR, B9IJP9_POPTR, B9IQQ3_POPTR, B9MW24_POPTR, U5FSY7_POPTR
Cell-cell signaling involved in cell fate commitment, and Peptide receptor activity: A0A2K1Y7J9, A0A2K1YUZ5, A0A2K1ZEG4, A0A2K2CA13, B9GMT0_POPTR, B9GZ27_POPTR, B9HI67_POPTR, B9HIY0_POPTR, B9I1D6_POPTR, B9I7L5_POPTR, B9IJP9_POPTR, U5FSY7_POPTR
Mixed, incl. CLE-related protein 45-like, and CLAVATA3/ESR (CLE)-related protein 25/26: A0A2K1ZEG4, B9GMT0_POPTR, B9HI67_POPTR, B9I7L5_POPTR, B9IJP9_POPTR
CLAVATA3/ESR (CLE)-related protein 25/26, and CLE-related protein 45-like: A0A2K1YVF7, B9GMZ2_POPTR, B9GYR6_POPTR, B9HLU5_POPTR, B9HU81_POPTR
C-JID domain, and ADP binding: POPTR_T077600, POPTR_T049000, POPTR_T024900, A0A2K1WNC9, A0A2K1WQT0, A0A2K1WQU1, A0A2K1WQU7, A0A2K1WS51, A0A2K1WS60, A0A2K1WYL6, A0A2K1X1M6, A0A2K1X1Q8, A0A2K1X2Q0, A0A2K1X5Z2, A0A2K1X611, A0A2K1XHW4, A0A2K1Y0K8, A0A2K1YE25, A0A2K1YJ98, A0A2K1YJA9, A0A2K2AZZ6, A0A2K2B0L7, A0A2K2B0M6, A0A3N7EUU9, POPTR_T003001, POPTR_T005300, POPTR_T001933, POPTR_T014700, POPTR_T025032, POPTR_T025300, POPTR_T028000, POPTR_T077000, POPTR_T129000, POPTR_T012000, POPTR_T004501, POPTR_T025164, A0A3N7FQF3, A0A3N7FRP9, A0A3N7FUF6, A0A3N7FWL1, A0A3N7FXZ9, POPTR_T004950, A0A3N7G5F0, A0A3N7G775, A0A3N7G8L6, A0A3N7G8S7, A0A3N7G910, A0A3N7GA32, A0A3N7GBT7, POPTR_T002600, POPTR_T025650, POPTR_T052750, POPTR_T026360, B9HZZ4_POPTR, B9I2I8_POPTR
C-JID domain, and ADP binding: POPTR_T077600, POPTR_T049000, A0A2K1WNC9, A0A2K1WQT0, A0A2K1WQU1, A0A2K1WQU7, A0A2K1WS51, A0A2K1WS60, A0A2K1WYL6, A0A2K1X1M6, A0A2K1X2Q0, A0A2K1X5Z2, A0A2K1X611, A0A2K1XHW4, A0A2K1Y0K8, A0A2K1YE25, A0A2K1YJA9, A0A2K2AZZ6, A0A2K2B0L7, A0A2K2B0M6, A0A3N7EUU9, POPTR_T003001, POPTR_T001933, POPTR_T014700, POPTR_T025300, POPTR_T028000, POPTR_T077000, POPTR_T129000, POPTR_T012000, POPTR_T004501, POPTR_T025164, A0A3N7FQF3, A0A3N7FRP9, A0A3N7FUF6, A0A3N7FWL1, A0A3N7FXZ9, POPTR_T004950, A0A3N7G5F0, A0A3N7G775, A0A3N7G8L6, A0A3N7G8S7, A0A3N7G910, A0A3N7GA32, A0A3N7GBT7, POPTR_T025650, POPTR_T052750, POPTR_T026360, B9HZZ4_POPTR, B9I2I8_POPTR
Mixed, incl. C-JID domain, and Leucine-rich repeats, typical (most populated) subfamily: POPTR_T077600, POPTR_T049000, A0A2K1WQT0, A0A2K1WQU1, A0A2K1WQU7, A0A2K1WS51, A0A2K1WYL6, A0A2K1X2Q0, A0A2K1X5Z2, A0A2K1X611, A0A2K1XHW4, A0A2K1Y0K8, A0A2K2AZZ6, A0A2K2B0L7, A0A2K2B0M6, A0A3N7EUU9, POPTR_T003001, POPTR_T001933, POPTR_T025300, POPTR_T028000, POPTR_T077000, POPTR_T129000, POPTR_T012000, POPTR_T025164, A0A3N7FQF3, A0A3N7FRP9, A0A3N7FUF6, A0A3N7FWL1, A0A3N7FXZ9, POPTR_T004950, A0A3N7G5F0, A0A3N7G775, A0A3N7G8L6, A0A3N7G8S7, POPTR_T025650, POPTR_T052750, B9HZZ4_POPTR, B9I2I8_POPTR
C-JID domain, and ADP binding: POPTR_T077600, POPTR_T049000, A0A2K1WQT0, A0A2K1WQU1, A0A2K1WS51, A0A2K1X5Z2, A0A2K1X611, A0A2K1Y0K8, A0A2K2AZZ6, A0A2K2B0L7, A0A2K2B0M6, A0A3N7EUU9, POPTR_T003001, POPTR_T001933, POPTR_T025300, POPTR_T028000, POPTR_T077000, POPTR_T129000, POPTR_T012000, POPTR_T025164, A0A3N7FQF3, A0A3N7FRP9, A0A3N7FUF6, A0A3N7FWL1, A0A3N7FXZ9, POPTR_T004950, A0A3N7G5F0, A0A3N7G775, A0A3N7G8L6, A0A3N7G8S7, POPTR_T025650, POPTR_T052750, B9HZZ4_POPTR
Mixed, incl. C-JID domain, and NACHT domain: POPTR_T077600, POPTR_T049000, A0A2K1X5Z2, A0A2K1Y0K8, A0A2K2B0L7, A0A2K2B0M6, A0A3N7EUU9, POPTR_T025300, POPTR_T077000, POPTR_T129000, POPTR_T025164, A0A3N7FQF3, A0A3N7FWL1, A0A3N7FXZ9, POPTR_T004950, A0A3N7G5F0, A0A3N7G775, A0A3N7G8L6, A0A3N7G8S7, POPTR_T052750, B9HZZ4_POPTR
C-JID domain, and Leucine Rich repeat: POPTR_T049000, A0A2K1X5Z2, A0A2K2B0L7, A0A2K2B0M6, POPTR_T025300, POPTR_T077000, POPTR_T129000, POPTR_T025164, A0A3N7FQF3, A0A3N7FXZ9, A0A3N7G5F0, A0A3N7G8L6, A0A3N7G8S7, POPTR_T052750, B9HZZ4_POPTR
Mixed, incl. C-JID domain, and Leucine Rich repeat: POPTR_T077000, POPTR_T025164, A0A3N7FXZ9, A0A3N7G5F0, A0A3N7G8L6, POPTR_T052750
C-JID domain, and Leucine Rich repeat: POPTR_T049000, A0A2K2B0M6, POPTR_T129000, A0A3N7FQF3, B9HZZ4_POPTR
Mixed, incl. Leucine-rich repeat 3, and Toll - interleukin 1 - resistance: A0A2K1WQT0, A0A2K1WQU1, A0A2K1WS51, A0A2K1X611, A0A2K2AZZ6, POPTR_T003001, POPTR_T001933, POPTR_T028000, POPTR_T012000, A0A3N7FRP9, A0A3N7FUF6, POPTR_T025650
C-JID domain, and Leucine-rich repeats, typical (most populated) subfamily: A0A2K1WQT0, A0A2K1WQU1, POPTR_T003001, POPTR_T001933, POPTR_T012000, A0A3N7FRP9
Leucine-rich repeat 3, and TIR domain: A0A2K1WS51, A0A2K1X611, A0A2K2AZZ6, POPTR_T028000, POPTR_T025650
Leucine-rich repeats, typical (most populated) subfamily, and ATPases associated with a variety of cellular activities: A0A2K1WQU7, A0A2K1WYL6, A0A2K1X2Q0, A0A2K1XHW4, B9I2I8_POPTR
Mixed, incl. Leucine-rich repeat 3, and C-JID domain: A0A2K1WNC9, A0A2K1WS60, A0A2K1YJA9, POPTR_T014700, POPTR_T004501, A0A3N7G910, A0A3N7GBT7, POPTR_T026360
Leucine-rich repeat 3, and ADP binding: POPTR_T024900, A0A2K1X1Q8, A0A2K1YJ98, POPTR_T005300, POPTR_T025032, POPTR_T002600
Mixed, incl. Leucine Rich Repeat, and KAP family P-loop domain: POPTR_T074300, POPTR_T027300, POPTR_T002200, A0A2K1WMI4, A0A2K1WSP1, A0A2K1Y1P5, A0A2K1YE15, POPTR_T026900, POPTR_T002701, POPTR_T028500, POPTR_T026200, A0A3N7GED0, POPTR_T028301, U5FIU6_POPTR
Mixed, incl. Leucine Rich Repeat, and C-JID domain: POPTR_T074300, POPTR_T002200, POPTR_T026900, POPTR_T002701, POPTR_T028500, POPTR_T026200, U5FIU6_POPTR
Mixed, incl. NACHT domain, and Leucine-rich repeat 3: A0A2K1WSP1, A0A2K1Y1P5, A0A2K1YE15, A0A3N7GED0, POPTR_T028301
Mixed, incl. Zinc finger, BED-type, and Virus X resistance protein-like, coiled-coil domain: POPTR_T060500, POPTR_T026700, POPTR_T027700, A0A2K1WNC7, A0A2K2ARC9, POPTR_T028700
Mixed, incl. RPM1-interacting protein 4/NOI4, and Zinc finger, BED-type: POPTR_T052600, POPTR_T044800, POPTR_T026800, POPTR_T013800, POPTR_T014600, A0A2K1WSP4, A0A2K1YJH5, A0A3N7EVC7, POPTR_T013900, POPTR_T013300, POPTR_T045300, POPTR_T024966, A0A3N7FFM0, A0A3N7FPQ8, A0A3N7G7H8, A0A3N7G8D9, A0A3N7GAS0, A0A3N7I6P7, B9GQK9_POPTR, POPTR_T029000
Mixed, incl. RPM1-interacting protein 4/NOI4, and KAP family P-loop domain: POPTR_T044800, POPTR_T013800, A0A2K1YJH5, A0A3N7EVC7, POPTR_T013900, POPTR_T013300, POPTR_T045300, POPTR_T024966, A0A3N7FFM0, A0A3N7FPQ8, A0A3N7G7H8, A0A3N7G8D9, A0A3N7GAS0, B9GQK9_POPTR, POPTR_T029000
Mixed, incl. RPM1-interacting protein 4/NOI4, and KAP family P-loop domain: POPTR_T044800, POPTR_T013800, A0A2K1YJH5, A0A3N7EVC7, POPTR_T013300, POPTR_T024966, A0A3N7FFM0, A0A3N7FPQ8, A0A3N7G7H8, B9GQK9_POPTR
RPM1-interacting protein 4/NOI4, and Zinc finger, BED-type: A0A3N7EVC7, POPTR_T024966, A0A3N7FPQ8, A0A3N7G7H8, B9GQK9_POPTR
Mixed, incl. CemA family, and TLC ATP/ADP transporter: A0A2K1WPP9, A0A2K1X129, A0A2K1ZP84, A0A2K2AUF2, A0A2K2BNA0, A0A3N7FU02, A0A3N7FX39, B9HBC6_POPTR, B9HPC2_POPTR, B9IA97_POPTR
Mixed, incl. TLC ATP/ADP transporter, and CemA family: A0A2K1WPP9, A0A2K2BNA0, A0A3N7FU02, A0A3N7FX39, B9HBC6_POPTR
Virus X resistance protein-like, coiled-coil domain: A0A2K1X764, A0A2K1XNB3, A0A2K1XNB4, A0A2K1XNE3, A0A3N7FX37, A0A3N7FYD6, A0A3N7G0K5, A0A3N7G0Q8, B9MUF5_POPTR, U5FHA7_POPTR
Virus X resistance protein-like, coiled-coil domain: A0A2K1X764, A0A2K1XNE3, A0A3N7G0K5, B9MUF5_POPTR, U5FHA7_POPTR
Nuclear Envelope Breakdown, and Cyclosporin A binding: A0A2K1WN00, A0A2K1WV37, A0A2K1WVQ8, A0A2K1XH10, A0A2K1YKI5, A0A2K1ZA18, A0A2K1ZA20, A0A2K1ZD17, A0A2K1ZGP8, A0A2K1ZH16, A0A2K2A7A5, A0A2K2AEH6, A0A2K2AP47, A0A2K2AT33, A0A2K2B224, A0A2K2B5V5, A0A2K2BSG6, A0A2K2BU46, A0A2K2BWH9, A0A2K2BZH9, A0A2K2C870, A0A2K2CDL0, A0A3N7E902, A0A3N7EVQ4, A0A3N7F2H4, A0A3N7FGD9, A0A3N7FHU1, A0A3N7FJX5, A0A3N7FL25, A0A3N7FRR8, A0A3N7G7W1, A0A3N7GGL6, A0A3N7GSG1, A0A3N7HC91, A9P8C5_POPTR, POPTR_T051300, A9PAQ9_POPTR, A9PBA3_POPTR, A9PFC1_POPTR, B9GGL5_POPTR, B9GL77_POPTR, B9GMC9_POPTR, B9GVI5_POPTR, B9GXG8_POPTR, B9H0B7_POPTR, B9HSP0_POPTR, B9HT86_POPTR, B9I075_POPTR, B9I510_POPTR, GATC, B9N1C1_POPTR, U5G263_POPTR, U5GTD5_POPTR, U5GX07_POPTR, U7DZ86_POPTR
Mostly uncharacterized, incl. Histone H3-K27 demethylation, and ProlycopenC2 and GRAM domain-containing protein At1g03370/At5g50170-like: A0A2K1XJS2, A0A2K1XK04, A0A2K1XV93, A0A2K1YJG5, A0A2K1YNS0, A0A2K1YNT2, A0A2K1YX11, A0A2K2BGK7, A0A2K2C8E8, A0A3N7FDS3, B9GM97_POPTR
Mixed, incl. ProlycopenC2 and GRAM domain-containing protein At1g03370/At5g50170-like, and Serine hydrolase FSH: A0A2K1XK04, A0A2K1XV93, A0A2K1YX11, A0A2K2BGK7, A0A2K2C8E8
Mixed, incl. Histone H3-K27 demethylation, and C-20 gibberellin 2-beta-dioxygenase activity: A0A2K1XJS2, A0A2K1YJG5, A0A2K1YNT2, A0A3N7FDS3, B9GM97_POPTR
Mixed, incl. IQ domain-containing protein IQM, and Clathrin-coated vesicle cargo loading: A0A2K1WY47, A0A2K1WY49, A0A2K1XK60, A0A2K1YJF6, A0A2K1YTH2, A0A2K1YVX9, A0A2K1YVY1, A0A2K1YYE9, A0A2K1Z4R0, A0A2K1ZII6, A0A2K1ZQT6, A0A2K2A6I9, A0A2K2APD4, A0A2K2B1B9, A0A2K2B1D5, A0A2K2BZ10, A0A2K2C1J0, A0A2K2CAV5, A0A3N7E7F4, A0A3N7EPP5, POPTR_T080400, A0A3N7FN51, A0A3N7FRS2, A0A3N7FXG2, A0A3N7FYS8, A0A3N7G5M2, A0A3N7G6H4, A9PC22_POPTR, B9GW18_POPTR, B9H4S8_POPTR, B9H895_POPTR, B9HDD1_POPTR, B9HFF3_POPTR, B9HQ86_POPTR, B9HYZ4_POPTR, B9I3J0_POPTR, B9IND7_POPTR, B9INV7_POPTR, B9N839_POPTR, U5FMG7_POPTR, U5GTU8_POPTR
Mixed, incl. IQ domain-containing protein IQM, and Clathrin-coated vesicle cargo loading: A0A2K1WY47, A0A2K1WY49, A0A2K1XK60, A0A2K1YJF6, A0A2K1YTH2, A0A2K1YVX9, A0A2K1YVY1, A0A2K1YYE9, A0A2K1ZQT6, A0A2K2A6I9, A0A2K2APD4, A0A2K2B1B9, A0A2K2B1D5, A0A2K2C1J0, POPTR_T080400, A0A3N7FN51, A0A3N7FXG2, A0A3N7FYS8, A0A3N7G6H4, A9PC22_POPTR, B9H4S8_POPTR, B9HDD1_POPTR, B9HFF3_POPTR, B9HYZ4_POPTR, B9I3J0_POPTR, B9IND7_POPTR, B9N839_POPTR, U5FMG7_POPTR, U5GTU8_POPTR
